Aminobenzoate degradation in Cronobacter turicensis (strain DSM 18703 / LMG 23827 / z3032)
Subsystem of Path2Models BMID000000141663, a genome-scale metabolic model of Cronobacter turicensis (strain DSM 18703 / LMG 23827 / z3032). It holds 4 reactions and 8 genes.
The model assigns no subsystems; reactions are grouped by the KEGG pathway of their KEGG reaction, so a group may be only a fragment of its pathway. Arrows are two-way because the pipeline did not curate directions.

1. (S)-3-Hydroxybutanoyl-CoA hydro-lyase (MNXR1863_i), EC 4.2.1.-, 4.2.1.116, 4.2.1.17, 4.2.1.55
   H2O + crotonoyl-CoA(4-) <-> (S)-3-hydroxybutanoyl-CoA(4-)  (intracellular)
   Genes: CTU_02770 or CTU_29620

2. 4-Nitrophenyl phosphate phosphohydrolase (MNXR6332_i), EC 3.1.3.1, 3.1.3.2, 3.1.3.41
   H2O + 4-nitrophenyl phosphate <-> H(+) + 4-nitrophenolate + phosphate  (intracellular)
   Genes: CTU_18700 or MetaCyc_GI0P_1337_MONOMER

3. Benzoyl phosphate phosphohydrolase (MNXR59251_i), EC 3.6.1.7
   H2O + Benzoyl phosphate <-> 2 H(+) + benzoate + phosphate  (intracellular)
   Genes: CTU_15760

4. 4-hydroxybenzoate carboxy-lyase (phenol-forming) (MNXR7063_i), EC 4.1.1.61
   H(+) + 4-hydroxybenzoate <-> CO(2) + phenol  (intracellular)
   Genes: MetaCyc_GI0P_3393_MONOMER or MetaCyc_GI0P_3394_MONOMER or MetaCyc_GI0P_3395_MONOMER

Genes: CTU_02770, CTU_29620, CTU_18700, MetaCyc_GI0P_1337_MONOMER, CTU_15760, MetaCyc_GI0P_3393_MONOMER, MetaCyc_GI0P_3394_MONOMER, MetaCyc_GI0P_3395_MONOMER